Organism: Bathymodiolus thermophilus thioautotrophic gill symbiont EPR9N, genome GCF_003711265.1 (Gammaproteobacteria); 8 of 12 orthologous groups of one pathway present.

- MoaA, GTP 3',8-cyclase MoaA (COG2896; EC 4.1.99.22): MS2017_RS07785 (WP_122951837.1, 330 aa)
  GTP + AH2 + S-adenosyl-L-methionine = (8S)-3',8-cyclo-7,8-dihydroguanosine 5'-triphosphate + 5'-deoxyadenosine + L-methionine + A + H(+)
- MoaC, Molybdenum cofactor biosynthesis enzyme MoaC (COG0315; EC 4.6.1.17): MS2017_RS07780 (WP_071564170.1, 158 aa)
  (8S)-3',8-cyclo-7,8-dihydroguanosine 5'-triphosphate = cyclic pyranopterin phosphate + diphosphate
- MoaE, Molybdopterin synthase catalytic subunit MoaE (COG0314; EC 2.8.1.12): MS2017_RS03395 (WP_071565085.1, 149 aa)
  2 [molybdopterin-synthase sulfur-carrier protein]-C-terminal-Gly-aminoethanethioate + cyclic pyranopterin phosphate + H2O = molybdopterin + 2 [molybdopterin-synthase sulfur-carrier protein]-C-terminal Gly-Gly + 2 H(+)
- MoaD, Molybdopterin synthase sulfur carrier subunit MoaD (COG1977; EC 2.8.1.12): MS2017_RS07790 (WP_122951838.1, 78 aa)
  2 [molybdopterin-synthase sulfur-carrier protein]-C-terminal-Gly-aminoethanethioate + cyclic pyranopterin phosphate + H2O = molybdopterin + 2 [molybdopterin-synthase sulfur-carrier protein]-C-terminal Gly-Gly + 2 H(+)
- MobA, Molybdopterin-guanine dinucleotide biosynthesis protein A (COG0746; EC 2.7.7.77): MS2017_RS03390 (WP_122951265.1, 198 aa)
  Mo-molybdopterin + GTP + H(+) = Mo-molybdopterin guanine dinucleotide + diphosphate
- ThiF, Molybdopterin biosynthesis adenylyltransferase (COG0476; EC 2.7.7.80): MS2017_RS05790 (WP_071563701.1, 248 aa)
  [molybdopterin-synthase sulfur-carrier protein]-C-terminal Gly-Gly + ATP + H(+) = [molybdopterin-synthase sulfur-carrier protein]-C-terminal Gly-Gly-AMP + diphosphate
- MoeA, Molybdopterin Mo-transferase (COG0303; EC 2.10.1.1): MS2017_RS03380 (WP_122951264.1, 417 aa)
  adenylyl-molybdopterin + molybdate = Mo-molybdopterin + AMP + H(+)
- MoaB, Molybdopterin adenylyltransferase MoaB/MogA (COG0521; EC 2.7.7.75): MS2017_RS03375 (WP_122951263.1, 182 aa)
  molybdopterin + ATP + H(+) = adenylyl-molybdopterin + diphosphate
Not found in this genome: ModA (COG0725), ModB (COG4149), ModC (COG4148), MobB (COG1763)

Pathway or system: Molybdopterin biosynthesis.
